Organism: Eucalyptus grandis
Source: MapMan bin assignment (MapMan 3, Phytozome 201)

Genes assigned to this bin (1):
- mannitol

MapMan bin: minor CHO metabolism > sugar alcohols
Identifier: 3.3.1002
Parent bin: minor CHO metabolism > sugar alcohols
